RNA biosynthesis > transcriptional regulation > transcriptional repression > transcriptional co-repressor (AFP/NINJA)
Secale cereale, MapMan bin assignment (PLAZA 5.0)

Identifier: 15.5.51.3
Parent bin: RNA biosynthesis > transcriptional regulation > transcriptional repression

Genes assigned to this bin (8):
- GWHGASIY004997
- GWHGASIY026860
- GWHGASIY038161
- GWHGASIY026862
- GWHGASIY035473
- GWHGASIY026861
- GWHGASIY038160
- GWHGASIY007414
